Chorismate biosynthesis in Mesorhizobium hawassense

Class: Metabolic intermediate biosynthesis. Proteins placed by automatic annotation (unreviewed entries).

Sub-pathway: chorismate from D-erythrose 4-phosphate and phosphoenolpyruvate
Step 1 of 7: 3-deoxy-7-phosphoheptulonate synthase (EC 2.5.1.54). Genes: DPM33_09885 (A0A330HV52)
  D-erythrose 4-phosphate + phosphoenolpyruvate + H2O = 7-phospho-2-dehydro-3-deoxy-D-arabino-heptonate + phosphate [RHEA:14717]
Step 2 of 7: 3-dehydroquinate synthase (EC 4.2.3.4). Genes: aroB (DPM33_27500, A0A330HD54)
  7-phospho-2-dehydro-3-deoxy-D-arabino-heptonate = 3-dehydroquinate + phosphate [RHEA:21968]
Step 3 of 7: 3-dehydroquinate dehydratase (EC 4.2.1.10). Genes: aroQ (DPM33_22800, A0A330HJD6)
  3-dehydroquinate = 3-dehydroshikimate + H2O [RHEA:21096]
Step 4 of 7: shikimate dehydrogenase (NADP(+)) (EC 1.1.1.25). Genes: aroE (DPM33_14505, A0A330HTY0)
  shikimate + NADP(+) = 3-dehydroshikimate + NADPH + H(+) [RHEA:17737]
Step 5 of 7: shikimate kinase (EC 2.7.1.71). Genes: aroK (DPM33_27495, A0A330HDX7)
  shikimate + ATP = 3-phosphoshikimate + ADP + H(+) [RHEA:13121]
Step 6 of 7: 3-phosphoshikimate 1-carboxyvinyltransferase (EC 2.5.1.19). Genes: aroA (DPM33_08475, A0A330HUY7)
  3-phosphoshikimate + phosphoenolpyruvate = 5-O-(1-carboxyvinyl)-3-phosphoshikimate + phosphate [RHEA:21256]
Step 7 of 7: chorismate synthase (EC 4.2.3.5). Genes: aroC (DPM33_02625, A0A330HWN2)
  5-O-(1-carboxyvinyl)-3-phosphoshikimate = chorismate + phosphate [RHEA:21020]
